Organism: Chara braunii
Source: MapMan bin assignment (PLAZA 5.0)

Genes assigned to this bin (2):
- CBR_g8323
- CBR_g50242

MapMan bin: RNA processing > RNA modification > adenosine deamination > TAD2-TAD3 tRNA adenosine deaminase complex > component TAD3
Identifier: 16.5.1.2.2
Parent bin: RNA processing > RNA modification > adenosine deamination > TAD2-TAD3 tRNA adenosine deaminase complex
